Organism: Leptocoma aspasia. Proteins placed by automatic annotation (unreviewed entries).

Other members. Genes: Pisd (LEPASP_R13391, A0A7L0UT21), Pcyt2 (LEPASP_R07919, A0A7L0VIG2)

Pathway: phosphatidylethanolamine biosynthesis (phospholipid metabolism) in Leptocoma aspasia.
